Organism: Panicum hallii
Source: MapMan bin assignment (PLAZA 5.0)

Genes assigned to this bin (1):
- Pahal.7G345900

MapMan bin: Amino acid metabolism > biosynthesis > pyruvate family > pyruvate-derived amino acids > leucine > 3-isopropylmalate dehydrogenase
Identifier: 4.1.3.2.5.3
Parent bin: Amino acid metabolism > biosynthesis > pyruvate family > pyruvate-derived amino acids > leucine
